C5-Branched dibasic acid metabolism in Ostreococcus tauri
Subsystem of Path2Models BMID000000140942, a genome-scale metabolic model of Ostreococcus tauri. It holds 2 reactions and 4 genes.
The model assigns no subsystems; reactions are grouped by the KEGG pathway of their KEGG reaction, so a group may be only a fragment of its pathway. Arrows are two-way because the pipeline did not curate directions.

1. pyruvate:pyruvate acetaldehydetransferase (decarboxylating) (MNXR392_i), EC 2.2.1.6, 4.1.3.18
   H(+) + 2 pyruvate <-> CO(2) + 2-acetyllactate  (intracellular)
   Genes: OT_ostta11g00540 or OT_ostta14g00820 or OT_ostta16g02080

2. (2R,3S)-3-methylmalate:NAD+ oxidoreductase (MNXR14719_i), EC 1.1.1.85, 1.1.1.n5
   NADH(2-) + CO(2) + 2-oxobutanoate <-> D-erythro-3-methylmalate(2-) + NAD(+)  (intracellular)
   Genes: OT_ostta14g02970

Genes: OT_ostta14g02970, OT_ostta11g00540, OT_ostta14g00820, OT_ostta16g02080